Apoptosis - Chroicocephalus ridibundus (black-headed gull)
KEGG pathway crid04210
Organism: Chroicocephalus ridibundus (black-headed gull) (Eukaryotes > Animals > Birds > other Neoaves)
Projected from a reference pathway through KEGG orthologs, so not all of it need apply to this organism.
Only part of this genome's gene assignments is listed here.
Class: Cellular Processes > Cell growth and death

[Interactions and regulation (reference wiring, genes placed by orthology)]
  TNFSF10 activates TNFRSF10B.
  TNFRSF10B activates FADD.
  FADD activates CASP8 and 134518270 [CASP10].
  134518270 [CASP10] activates BID.
  CASP8 activates CASP6, CASP3, CASP7/134526557 [CASP7] and BID.
  CASP6 inhibits LMNA group (LMNA, LMNB1, LMNB2, 134521081 [LMNB]) and ACTB/ACTG1/134520498 [ACTB_G1].
  CASP7/134526557 [CASP7] inhibits PARP1/PARP4/PARP3 and ACTB/ACTG1/134520498 [ACTB_G1].
  CASP3 inhibits SPTAN1, PARP1/PARP4/PARP3, DFFA and ACTB/ACTG1/134520498 [ACTB_G1].
  FASLG activates FAS.
  FAS activates FADD.
  CFLAR inhibits CASP8 and 134518270 [CASP10].
  The complex of TRAF2 + ERN2/ERN1 activates MAP3K5.
  MAP3K5 activates MAPK10/MAPK8/MAPK9 by phosphorylation.
  MAPK10/MAPK8/MAPK9 inhibits BCL2L1 and BCL2 by phosphorylation.
  MAPK10/MAPK8/MAPK9 activates BID.
  MAPK10/MAPK8/MAPK9 activates JUN and FOS by phosphorylation.
  BCL2 inhibits BAK1.
  BCL2L1 inhibits BAK1.
  FOS induces expression of FAS, FASLG and BCL2L11.
  JUN induces expression of FAS, FASLG and BCL2L11.
  EIF2AK3 phosphorylates EIF2S1.
  EIF2S1 activates ATF4.
  ATF4 induces expression of DDIT3.
  DDIT3 indirectly inhibits BCL2L1 and BCL2.
  Calcium cation activates CAPN1/CAPN11/CAPN2.
  134524766 [GZMB] inhibits TUBA1B group (TUBA1B, 134509159 [TUBA], 134510421 [TUBA], 134510423 [TUBA], 134526823 [TUBA]), MCL1, LMNA group, PARP1/PARP4/PARP3 and DFFA.
  134524766 [GZMB] activates CASP3, CASP7/134526557 [CASP7], CASP8 and BID.
  134523437 [TNFRSF1A] activates the complex of FADD + TRADD and the complex of TRAF2 + RIPK1 + TRADD.
  The complex of FADD + TRADD activates CASP8 and 134518270 [CASP10].
  TRAF2 activates DAB2IP and MAP3K14.
  DAB2IP activates MAP3K5.
  MAP3K14 activates CHUK/IKBKB/IKBKG by phosphorylation.
  CHUK/IKBKB/IKBKG phosphorylates NFKBIA.
  NFKBIA dissociates from NFKB1/RELA.
  NFKB1/RELA induces expression of PTPN13, CFLAR, BIRC2/XIAP, GADD45G/GADD45A/GADD45B, TRAF1/TRAF2, BCL2L1 and BCL2A1.
  The complex of CASP2 + PIDD1 activates BID.
  CTSB group (CTSB, CTSC, CTSD, CTSH, CTSK, CTSL, CTSS, CTSZ, 134526324 [CTSL]) inhibits BCL2L1, BCL2 and BIRC2/XIAP.
  CTSB group activates BID.
  BIRC2/XIAP inhibits CASP9, CASP3 and CASP7/134526557 [CASP7].
  CASP9 inhibits PARP1/PARP4/PARP3.
  CASP9 activates CASP6, CASP3 and CASP7/134526557 [CASP7].
  MCL1 inhibits BCL2L11.
  BCL2L11 inhibits BCL2L1 and BCL2.
  DIABLO inhibits BIRC2/XIAP.
  SEPTIN4 inhibits BIRC2/XIAP.
  HTRA2 inhibits BIRC2/XIAP.
  PMAIP1 inhibits BCL2 and BCL2L1.
  APAF1 activates CASP9.
  NGF activates NTRK1.
  NTRK1 indirectly activates PIK3CB group (PIK3CB, PIK3CA, PIK3CD, PIK3R1, PIK3R3, PIK3R2) and HRAS/KRAS/NRAS.
  HRAS/KRAS/NRAS activates RAF1.
  RAF1 activates MAP2K1/MAP2K2 by phosphorylation.
  MAP2K1/MAP2K2 activates MAPK1 by phosphorylation.
  MAPK1 indirectly induces expression of BCL2.
  PIK3CB group activates Phosphatidylinositol-3,4,5-trisphosphate.
  Phosphatidylinositol-3,4,5-trisphosphate activates PDPK1.
  PDPK1 activates AKT2/AKT3/AKT1 by phosphorylation.
  AKT2/AKT3/AKT1 activates CHUK/IKBKB/IKBKG by phosphorylation.
  CSF2RB/134511188 [CSF2RB] activates HRAS/KRAS/NRAS.
  CSF2RB/134511188 [CSF2RB] indirectly activates PIK3CB group.

[Genes]
  PIK3CB (134517495): phosphatidylinositol-4,5-bisphosphate 3-kinase catalytic subunit alpha/beta/delta [K00922; EC 2.7.1.153]
  PIK3CA (134517747): phosphatidylinositol-4,5-bisphosphate 3-kinase catalytic subunit alpha/beta/delta [K00922; EC 2.7.1.153]
  PIK3CD (134524147): phosphatidylinositol-4,5-bisphosphate 3-kinase catalytic subunit alpha/beta/delta [K00922; EC 2.7.1.153]
  ENDOG (134523942): endonuclease G, mitochondrial [K01173]
  CTSC (134511404): cathepsin C [K01275; EC 3.4.14.1]
  134524766: granzyme B [K01353; EC 3.4.21.79]
  CTSB (134513649): cathepsin B [K01363; EC 3.4.22.1]
  CTSL (134508863): cathepsin L [K01365; EC 3.4.22.15]
  134526324: cathepsin L [K01365; EC 3.4.22.15]
  CTSH (134520992): cathepsin H [K01366; EC 3.4.22.16]
  CAPN1 (134508064): calpain-1 [K01367; EC 3.4.22.52]
  CAPN11 (134512894): calpain-1 [K01367; EC 3.4.22.52]
  CTSS (134526004): cathepsin S [K01368; EC 3.4.22.27]
  CTSK (134526000): cathepsin K [K01371; EC 3.4.22.38]
  CTSD (134514138): cathepsin D [K01379; EC 3.4.23.5]
  APAF1 (134509999): apoptotic protease-activating factor [K02084]
  BCL2 (134511696): apoptosis regulator Bcl-2 [K02161]
  BCL2A1 (134520682): hematopoietic Bcl-2-related protein A1 [K02162]
  CASP2 (134524248): caspase 2 [K02186; EC 3.4.22.55]
  CASP3 (134515856): caspase 3 [K02187; EC 3.4.22.56]
  DFFA (134524303): DNA fragmentation factor, 45 kD, alpha subunit [K02310]
  DFFB (134524049): DNA fragmentation factor, 40 kD, beta subunit [K02311; EC 3.-.-.-]
  FADD (134515144): FAS-associated death domain protein [K02373]
  PTPN13 (134515896): tyrosine-protein phosphatase non-receptor type 13 [K02374]
  MCL1 (134525803): myeloid leukemia cell differntiation protein MCL-1 [K02539]
  NFKB1 (134516316): nuclear factor NF-kappa-B p105 subunit [K02580]
  NGF (134525631): nerve growth factor, beta [K02582]
  PIK3R1 (134508201): phosphoinositide-3-kinase regulatory subunit alpha/beta/delta [K02649]
  PIK3R3 (134519972): phosphoinositide-3-kinase regulatory subunit alpha/beta/delta [K02649]
  PIK3R2 (134526425): phosphoinositide-3-kinase regulatory subunit alpha/beta/delta [K02649]
  HRAS (134514737): GTPase HRas [K02833]
  RIPK1 (134511674): receptor-interacting serine/threonine-protein kinase 1 [K02861; EC 2.7.11.1]
  134523437: tumor necrosis factor receptor superfamily member 1A-like [K03158]
  TRADD (134515358): tumor necrosis factor receptor type 1-associated DEATH domain protein [K03171]
  TRAF1 (134523707): TNF receptor-associated factor 1 [K03172]
  TRAF2 (134523644): (RefSeq) TNF receptor-associated factor 2 isoform X1 [K03173; EC 2.3.2.27]
  NTRK1 (134525985): neurotrophic tyrosine kinase receptor type 1 [K03176; EC 2.7.10.1]
  EIF2S1 (134514272): translation initiation factor 2 subunit 1 [K03237]
  CAPN2 (134512660): calpain-2 [K03853; EC 3.4.22.53]
  RAF1 (134521677): RAF proto-oncogene serine/threonine-protein kinase [K04366; EC 2.7.11.1]
  MAP2K1 (134520400): mitogen-activated protein kinase kinase 1 [K04368; EC 2.7.12.2]
  MAP2K2 (134526399): mitogen-activated protein kinase kinase 2 [K04369; EC 2.7.12.2]
  MAPK1 (134522686): mitogen-activated protein kinase 1/3 [K04371; EC 2.7.11.24]
  ATF4 (134509856): cyclic AMP-dependent transcription factor ATF-4 [K04374]
  FOS (134515010): proto-oncogene protein c-fos [K04379]
  FASLG (134519760): (RefSeq) tumor necrosis factor ligand superfamily member 6 [K04389]
  FAS (134517745): (RefSeq) tumor necrosis factor receptor superfamily member 6 [K04390]
  CASP6 (134516143): caspase 6 [K04396; EC 3.4.22.59]
  CASP7 (134517887): caspase 7 [K04397; EC 3.4.22.60]
  134526557: caspase 7 [K04397; EC 3.4.22.60]
  CASP8 (134518269): caspase 8 [K04398; EC 3.4.22.61]
  CASP9 (134524291): caspase 9 [K04399; EC 3.4.22.62]
  134518270: caspase 10 [K04400; EC 3.4.22.63]
  GADD45G (134508396): growth arrest and DNA-damage-inducible protein [K04402]
  GADD45A (134519521): growth arrest and DNA-damage-inducible protein [K04402]
  GADD45B (134526258): growth arrest and DNA-damage-inducible protein [K04402]
  MAP3K5 (134513204): mitogen-activated protein kinase kinase kinase 5 [K04426; EC 2.7.11.25]
  MAPK10 (134515779): mitogen-activated protein kinase 8/9/10 (c-Jun N-terminal kinase) [K04440; EC 2.7.11.24]
  MAPK8 (134518029): mitogen-activated protein kinase 8/9/10 (c-Jun N-terminal kinase) [K04440; EC 2.7.11.24]
  MAPK9 (134521804): mitogen-activated protein kinase 8/9/10 (c-Jun N-terminal kinase) [K04440; EC 2.7.11.24]
  JUN (134520048): transcription factor AP-1 [K04448]
  DDIT3 (134526806): DNA damage-inducible transcript 3 [K04452]
  AKT2 (134509474): RAC serine/threonine-protein kinase [K04456; EC 2.7.11.1]
  AKT3 (134512983): RAC serine/threonine-protein kinase [K04456; EC 2.7.11.1]
  AKT1 (134514924): RAC serine/threonine-protein kinase [K04456; EC 2.7.11.1]
  MAP3K14 (134524454): mitogen-activated protein kinase kinase kinase 14 [K04466; EC 2.7.11.25]
  CHUK (134517204): inhibitor of nuclear factor kappa-B kinase subunit alpha [K04467; EC 2.7.11.10]
  BCL2L1 (134522665): Bcl-2-like 1 (apoptosis regulator Bcl-X) [K04570]
  TNFSF10 (134517636): (RefSeq) tumor necrosis factor ligand superfamily member 10 isoform X1 [K04721]
  TNFRSF10B (134526553): (RefSeq) tumor necrosis factor receptor superfamily member 10B isoform X1 [K04722]
  CFLAR (134518271): CASP8 and FADD-like apoptosis regulator [K04724]
  XIAP (134520766): (RefSeq) E3 ubiquitin-protein ligase XIAP isoform X1 [K04725; EC 2.3.2.27]
  BID (134526928): BH3 interacting domain death agonist [K04726]
  AIFM1 (134520510): apoptosis-inducing factor 1 [K04727; EC 1.-.-.-]
  ATM (134513536): serine-protein kinase ATM [K04728; EC 2.7.11.1]
  NFKBIA (134515080): NF-kappa-B inhibitor alpha [K04734]
  RELA (134508086): transcription factor p65 [K04735]
  CSF2RB (134509420): (RefSeq) cytokine receptor common subunit beta [K04738]
  134511188: uncharacterized protein LOC134511188 [K04738]
  ITPR1 (134521711): inositol 1,4,5-triphosphate receptor type 1 [K04958]
  ITPR2 (134525955): inositol 1,4,5-triphosphate receptor type 2 [K04959]
  ACTB (134520187): actin beta/gamma 1 [K05692]
  134520498: actin beta/gamma 1 [K05692]
  ACTG1 (134523569): actin beta/gamma 1 [K05692]
  SPTAN1 (134523704): spectrin alpha, non-erythrocytic (fodrin) [K06114]
  PDPK1 (134519517): 3-phosphoinositide dependent protein kinase-1 [K06276; EC 2.7.11.1]
  IKBKB (134526705): inhibitor of nuclear factor kappa-B kinase subunit beta [K07209; EC 2.7.11.10]
  IKBKG (134509819): inhibitor of nuclear factor kappa-B kinase subunit gamma [K07210]
  134509159: tubulin alpha chain [K07374]
  134510421: tubulin alpha-3 chain isoform X1 [K07374]
  134510423: tubulin alpha-3 chain-like [K07374]
  TUBA1B (134526775): tubulin alpha-1B chain [K07374]
  134526823: tubulin alpha-4 chain-like isoform X1 [K07374]
  LMNB1 (134508764): lamin B [K07611]
  134521081: lamin B [K07611]
  LMNB2 (134526285): lamin B [K07611]
  KRAS (134526045): GTPase KRas [K07827]
  NRAS (134525682): GTPase NRas [K07828]
  CTSZ (134522285): cathepsin X [K08568; EC 3.4.18.1]
  HTRA2 (134516077): HtrA serine peptidase 2 [K08669; EC 3.4.21.108]
  ERN2 (134519769): serine/threonine-protein kinase/endoribonuclease IRE1 [K08852; EC 2.7.11.1, 3.1.26.-]
  ERN1 (134523168): serine/threonine-protein kinase/endoribonuclease IRE1 [K08852; EC 2.7.11.1, 3.1.26.-]
  EIF2AK3 (134516127): eukaryotic translation initiation factor 2-alpha kinase 3 [K08860; EC 2.7.11.1]
  PIDD1 (134515319): leucine-rich repeats and death domain-containing protein [K10130]
  PMAIP1 (134508869): phorbol-12-myristate-13-acetate-induced protein 1 [K10131]
  DIABLO (134522923): (RefSeq) diablo IAP-binding mitochondrial protein [K10522]
  PARP4 (134513659): protein mono-ADP-ribosyltransferase 3/4 [K10798; EC 2.4.2.-]
  PARP3 (134521321): protein mono-ADP-ribosyltransferase 3/4 [K10798; EC 2.4.2.-]
  LMNA (134526138): lamin A/C [K12641]
  BAK1 (134525559): Bcl-2 homologous antagonist/killer [K14021]
  BIRC2 (134513373): (RefSeq) baculoviral IAP repeat-containing protein 2 [K16060]
  BCL2L11 (134512512): Bcl-2-like protein 11 [K16341]
  SEPTIN4 (134518561): septin 4 [K16943]
  DAB2IP (134523886): disabled homolog 2-interacting protein [K19901]
  PARP1 (134512642): poly [ADP-ribose] polymerase 1 [K24070; EC 2.4.2.30]
